Flp/Tad pili in Chimaeribacter arupi DSM 115072

Genome GCF_030582835.1 (Gammaproteobacteria); 1 of 12 orthologous groups present.

- TadD, Flp/Tad pilus assembly pilotin TadD, contains TPR repeats (COG5010): P0E69_RS10315 (WP_304482104.1, 1167 aa)
Not found in this genome: CpaA (COG4960), CpaB (COG3745), CpaC (COG4964), CpaE (COG4963), CpaF (COG4962), Flp (COG3847), RcpB (COG6008), TadB (COG4965), TadC (COG2064), TadE (COG4961), TadF (COG6007)
